Organism: Zea mays
Source: MapMan bin assignment (MapMan store resource 537)

Genes assigned to this bin (3):
- LOC100283531 (protochlorophyllide reductase B)
- LOC100381341 (protochlorophyllide reductase B)
- pcr1 (protochlorophyllide reductase 1)

MapMan bin: Coenzyme metabolism > chlorophyll metabolism > chlorophyll biosynthesis > protochlorophyllide oxidoreductase (POR) activities > light-dependent POR
Identifier: 7.13.1.4.1
Parent bin: Coenzyme metabolism > chlorophyll metabolism > chlorophyll biosynthesis > protochlorophyllide oxidoreductase (POR) activities
